Pectin degradation in Populus tremula x Populus alba

Class: Glycan metabolism. Proteins placed by automatic annotation (unreviewed entries).

Other members. Genes: PME (Q8H223)
